EMBL GEMs Desulfotomaculum arcticum DSM 17038: Energy Metabolism
Organism: Desulfotomaculum arcticum DSM 17038
9 reactions and 16 genes.
The model file names no subsystems; reactions are grouped by the subsystem or pathway that their identifiers have in BiGG, VMH, KEGG or MetaCyc, so a group may be only a fragment of its pathway.

- 3 H+ [cytosol] + Menaquinone 8 [cytosol] + Formate [periplasm] => Menaquinol 8 [cytosol] + CO2 [periplasm] + 2 H+ [periplasm]. Formate Dehydrogenase (menaquinone-8) (periplasm) 2 protons (EC 1.2.2.1), encoded by WP_092471316.1 and WP_092471318.1 and WP_092471319.1 and WP_092471620.1.
- 2 Fe3+ [extracellular space] + Ubiquinol [cytosol] => 2 Fe2+ [extracellular space] + 2 H+ [extracellular space] + Ubiquinone [cytosol]. Quinon:iron(III) oxidoreductase, no gene assigned.
- 2 Flavodoxin reduced + H+ + Nicotinamide adenine dinucleotide - reduced + 2 Nicotinamide adenine dinucleotide phosphate <=> 2 Flavodoxin semi oxidized + Nicotinamide adenine dinucleotide + 2 Nicotinamide adenine dinucleotide phosphate - reduced in the cytosol. Flavodoxin : nadp reductase, no gene assigned.
- 3 H+ [cytosol] + Nicotinamide adenine dinucleotide - reduced [cytosol] + Ubiquinone [cytosol] => Nicotinamide adenine dinucleotide [cytosol] + 2 H+ [extracellular space] + Ubiquinol [cytosol]. NADH dehydrogenase, encoded by WP_092471608.1 or WP_092471611.1 or WP_092475938.1.
- Flavin adenine dinucleotide reduced + Ubiquinone => Flavin adenine dinucleotide oxidized + Ubiquinol in the cytosol. Succinate dehydrogenase cytochrome b, encoded by WP_092471684.1.
- 3 H+ + Nicotinamide adenine dinucleotide - reduced + Ferredoxin (reduced form 4:2) => 2 H2 + Nicotinamide adenine dinucleotide + Ferredoxin (oxidized form 4:2) in the cytosol. Ferredoxin NADH linked hydrogenase, encoded by (WP_092468292.1 and WP_092471611.1 and WP_092471612.1) or (WP_092471887.1 and WP_092471888.1 and WP_092471889.1).
- 2 H2 + Nicotinamide adenine dinucleotide phosphate + Ferredoxin (oxidized form 4:2) <=> 3 H+ + Nicotinamide adenine dinucleotide phosphate - reduced + Ferredoxin (reduced form 4:2) in the cytosol. Ferredoxin NADPH linked hydrogenase, encoded by WP_092468292.1 and WP_092471611.1 and WP_092471612.1.
- Nicotinamide adenine dinucleotide - reduced + 2 Rubredoxin oxidized => H+ + Nicotinamide adenine dinucleotide + 2 Rubredoxin reduced in the cytosol. Rubredoxin oxidoreductase, encoded by WP_092467566.1 and WP_092474025.1.
- 4 H+ + O2 + 4 Rubredoxin reduced => 2 H2O + 4 Rubredoxin oxidized in the cytosol. Rubredoxin oxygen reductase, encoded by WP_092471711.1 and WP_092474025.1.

Genes: WP_092471316.1, WP_092471318.1, WP_092471319.1, WP_092471620.1, WP_092468292.1, WP_092471611.1, WP_092471612.1, WP_092471887.1, WP_092471888.1, WP_092471889.1, WP_092471608.1, WP_092475938.1, WP_092467566.1, WP_092474025.1, WP_092471711.1, WP_092471684.1